Histidine metabolism in Brevundimonas huaxiensis
Subsystem of 2725493.3 (emmamglass/ProbioticsAndWomensHealth), a genome-scale metabolic model of Brevundimonas huaxiensis. It holds 18 reactions and 25 genes.
The model file names no subsystems; reactions are grouped by the subsystem or pathway that their identifiers have in BiGG, VMH, KEGG or MetaCyc, so a group may be only a fragment of its pathway.
Gene identifiers with a prefix, such as bvc:CEP68_15375, appear to be sequence matches in KEGG and can belong to other species.

- 4-Imidazolone-5-propanoate ⇌ Urocanate + H2O in the cytosol. 4,5-Dihydro-4-oxo-5-imidazolepropanoate hydro-lyase (EC 4.2.1.49), encoded by bvc:CEP68_15375.
- 3-Methylhistamine + H2O + O2 → Methylimidazoleacetaldehyde + NH3 + H2O2 in the cytosol. N-Methylhistamine:Oxygen Oxidoreductase (Deaminating) (Copper-Containing) (EC 1.4.3.4), encoded by bvc:CEP68_10260.
- Imidazole acetaldehyde + H2O + NAD ⇌ 4-Imidazoleacetate + NADH + 2 H+ in the cytosol. Imidazole acetaldehyde:NAD+ oxidoreductase (EC 1.2.1.3), encoded by sld:T261_0279 or lfu:HR49_02810 or mpo:Mpop_1251.
- H2O + 4-Imidazolone-5-propanoate → N-Formimino-L-glutamate in the cytosol. 4-imidazolone-5-propanoate amidohydrolase (EC 3.5.2.7), encoded by mlo:mlr9376 or brg:A4249_06610.
- H2O + N-Formimino-L-glutamate ⇌ NH3 + N-Formyl-L-glutamate in the cytosol. N-Formimino-L-glutamate iminohydrolase (EC 3.5.3.13), encoded by mno:Mnod_1040 or bvc:CEP68_15385.
- N-Formyl-L-glutamate + H2O ⇌ L-Glutamate + Formate in the cytosol. N-Formyl-L-glutamate amidohydrolase (EC 3.5.1.68), encoded by brev:E7T10_08900 or ret:RHE_CH03574.
- L-Glutamate + imidazole acetol-phosphate ⇌ 2-Oxoglutarate + L-histidinol-phosphate in the cytosol. 5-Amino-2-oxopentanoate:2-oxoglutarate aminotransferase (EC 2.6.1.9), encoded by brg:A4249_11455.
- L-histidinol-phosphate + H2O → L-Histidinol + Phosphate in the cytosol. HISTIDPHOS-RXN (EC 3.1.3.15), encoded by bvc:CEP68_04705.
- NAD + L-Histidinol ⇌ NADH + H+ + L-Histidinal in the cytosol. Histidinol dehydrogenase (EC 1.1.1.23), encoded by bvc:CEP68_04700.
- L-Histidinal + H2O + NAD ⇌ NADH + 2 H+ + L-Histidine in the cytosol. Histidinal dehydrogenase (EC 1.1.1.23), encoded by bvc:CEP68_04700.
- L-Histidine → Urocanate + NH3 in the cytosol. L-Histidine Ammonia-Lyase (Urocanate-Forming) (EC 4.3.1.3), encoded by brev:E7T10_08890.
- 3 S-Adenosyl-L-methionine + L-Histidine ⇌ Hercynine + 3 S-Adenosyl-homocysteine + 3 H+ in the cytosol. S-adenosyl-L-methionine:L-histidine Nalpha-methyltransferase (EC 2.1.1.44), encoded by cmb:CSW64_04980.
- ATP + PRPP → PPi + H+ + Phosphoribosyl-ATP in the cytosol. Phosphoribosyladenosine Triphosphate:Pyrophosphate Phosphoribosyltransferase (EC 2.4.2.17), encoded by brg:A4249_10695.
- Phosphoribosyl-ATP + H2O → Phosphoribosyl-AMP + PPi + 2 H+ in the cytosol. Phosphoribosyl-Atp Pyrophosphatase (EC 3.6.1.31), encoded by brg:A4249_10725 or vff:VITFI_CDS0187.
- H2O + Phosphoribosyl-AMP ⇌ phosphoribosylformiminoaicar-phosphate in the cytosol. 1-(5-phospho-D-ribosyl)-AMP 1,6-hydrolase (EC 3.5.4.19), encoded by brg:A4249_10725 or vff:VITFI_CDS0187.
- phosphoribosylformiminoaicar-phosphate ⇌ phosphoribulosylformimino-AICAR-phosphate in the cytosol. 1-(5-Phosphoribosyl)-5-[(5-Phosphoribosylamino)Methylideneamino]Imidazole-4-Carboxamide Ketol-Isomerase (EC 5.3.1.16), encoded by kba:A0U89_05700 or brg:A4249_10715 or phr:C6569_19325.
- phosphoribulosylformimino-AICAR-phosphate + L-Glutamine → D-erythro-imidazol-glycerol-phosphate + AICAR + L-Glutamate + H+ in the cytosol. GLUTAMIDOTRANS-RXN (EC 2.4.2.-, 4.1.3.-, 4.3.2.10), encoded by brev:E7T10_05055 or brg:A4249_10720 or rsy:RSUY_05230.
- D-erythro-imidazol-glycerol-phosphate → imidazole acetol-phosphate + H2O in the cytosol. D-erythro-1-(Imidazol-4-yl)glycerol 3-phosphate hydro-lyase (EC 4.2.1.19), encoded by bvc:CEP68_04705.

Genes: brev:E7T10_05055, brg:A4249_10720, rsy:RSUY_05230, kba:A0U89_05700, brg:A4249_10715, phr:C6569_19325, bvc:CEP68_15375, bvc:CEP68_10260, sld:T261_0279, lfu:HR49_02810, mpo:Mpop_1251, brev:E7T10_08900, ret:RHE_CH03574, bvc:CEP68_04705, mlo:mlr9376, brg:A4249_06610, mno:Mnod_1040, bvc:CEP68_15385, brg:A4249_10725, vff:VITFI_CDS0187, brg:A4249_10695, brev:E7T10_08890, cmb:CSW64_04980, brg:A4249_11455, bvc:CEP68_04700